Organism: Mycobacterium liflandii 128FXT. Proteins placed by automatic annotation (unreviewed entries).

Member: coproporphyrinogen III oxidase (coproporphyrin-forming) (EC 1.3.3.15). Genes: hemY (MULP_02213, L7V9K7)
  coproporphyrinogen III + 3 O2 = coproporphyrin III + 3 H2O2 [RHEA:43436]
Member: coproporphyrin ferrochelatase (EC 4.99.1.9). Genes: hemZ (MULP_03317, L7V985)
  Fe-coproporphyrin III + 2 H(+) = coproporphyrin III + Fe(2+) [RHEA:49572]

Pathway: protoheme biosynthesis (porphyrin-containing compound metabolism) in Mycobacterium liflandii 128FXT.
